Organism: Paenibacillus lemnae. Proteins placed by automatic annotation (unreviewed entries).

Sub-pathway: D-glyceraldehyde 3-phosphate and acetaldehyde from 2-deoxy-alpha-D-ribose 1-phosphate
Step 2 of 2: deoxyribose-phosphate aldolase (EC 4.1.2.4). Genes: deoC (HII30_19490, A0A848M9N2)
  2-deoxy-D-ribose 5-phosphate = D-glyceraldehyde 3-phosphate + acetaldehyde [RHEA:12821]

Pathway: 2-deoxy-D-ribose 1-phosphate degradation (carbohydrate degradation) in Paenibacillus lemnae.
